1-deoxy-D-xylulose 5-phosphate biosynthesis in Phreatobacter stygius

Class: Metabolic intermediate biosynthesis. Proteins placed by automatic annotation (unreviewed entries).

Sub-pathway: 1-deoxy-D-xylulose 5-phosphate from D-glyceraldehyde 3-phosphate and pyruvate
Step 1 of 1: 1-deoxy-D-xylulose-5-phosphate synthase (EC 2.2.1.7). Genes: dxs (E8M01_19310, A0A4D7BE03)
  D-glyceraldehyde 3-phosphate + pyruvate + H(+) = 1-deoxy-D-xylulose 5-phosphate + CO2 [RHEA:12605]
